Pathway: Drug metabolism - cytochrome P450 - Mirounga leonina (Southern elephant seal)
KEGG pathway mlx00982
Organism: Mirounga leonina (Southern elephant seal) (Eukaryotes > Animals > Mammals > Carnivora)
Derived from the reference map by orthology, which does not show that the pathway is active here.
Class: Metabolism > Xenobiotics biodegradation and metabolism

## Reactions
- Morphine (BAN) => Morphine-3-glucuronide. Morphine + UDP-glucuronate <=> Morphine-3-glucuronide + UDP (R08262, EC 2.4.1.17). Catalysed by glucuronosyltransferase: 118010479, 118010480, 118011719.
- Morphine (BAN) => Morphine-6-glucuronide. Morphine + UDP-glucuronate <=> Morphine-6-glucuronide + UDP (R08263, EC 2.4.1.17). Catalysed by glucuronosyltransferase: 118010479, 118010480, 118011719.
- Codeine (USP) => Codeine-6-glucuronide. UDP-glucuronate + Codeine <=> UDP + Codeine-6-glucuronide (R08261, EC 2.4.1.17). Catalysed by glucuronosyltransferase: 118010479, 118010480, 118011719.
- Tamoxifen (INN) => Tamoxifen N-oxide. Tamoxifen + Oxygen + NADPH + H+ <=> Tamoxifen N-oxide + NADP+ + H2O (R08266, EC 1.14.13.8). Catalysed by dimethylaniline monooxygenase (N-oxide forming) / hypotaurine monooxygenase: FMO5 (118000247), 118013729, 118013787, FMO4 (118014481), FMO2 (118014483), 118014485, FMO1 (118014578).
- Aldophosphamide => 4-Glutathionyl cyclophosphamide. Aldophosphamide + Glutathione <=> 4-Glutathionyl cyclophosphamide + H2O (R08280, EC 2.5.1.18). Catalysed by glutathione S-transferase: MGST2 (118022303), 118000608, 118001526, 118001535, 118009589, MGST1 (118025611), GSTO1 (118025932), 118025941, 118019026, 117997904, 118020160, MGST3 (118014047), 117999757, 117999839, 117999840, 117999843; prostaglandin-H2 D-isomerase / glutathione transferase: HPGDS (118010320); glutathione S-transferase kappa 1: GSTK1 (118021195); glutathione S-transferase P: 118008609, GSTP1 (118016136), 118016139.
- Aldophosphamide => Alcophosphamide. Aldophosphamide + NADH + H+ <=> Alcophosphamide + NAD+ (R08281, EC 1.1.1.1). Catalysed by S-(hydroxymethyl)glutathione dehydrogenase / alcohol dehydrogenase: ADH5 (118010308); alcohol dehydrogenase 1/7: 118010307; alcohol dehydrogenase 6: 118010824; alcohol dehydrogenase 4: ADH4 (118010827).
- Aldophosphamide => Carboxyphosphamide. Aldophosphamide + NAD+ + H2O <=> Carboxyphosphamide + NADH + H+ (R08282, EC 1.2.1.5). Catalysed by aldehyde dehydrogenase (NAD(P)+): 118015647, ALDH3B1 (118016145), ALDH3A1 (117999878).
- Aldophosphamide => Carboxyphosphamide. Aldophosphamide + NADP+ + H2O <=> Carboxyphosphamide + NADPH + H+ (R08283, EC 1.2.1.5). Catalysed by aldehyde dehydrogenase (NAD(P)+): 118015647, ALDH3B1, ALDH3A1.
- Lidocaine (JP19/USP/INN) => Monoethylglycinexylidide. Lidocaine <=> Monoethylglycinexylidide (R08293, EC 1.14.14.1). Catalysed by cytochrome P450 family 1 subfamily A2: 118002935.
- Lidocaine (JP19/USP/INN) => 3-Hydroxylidocaine. Lidocaine + NADPH + Oxygen + H+ <=> 3-Hydroxylidocaine + NADP+ + H2O (R08294, EC 1.14.14.1). Catalysed by cytochrome P450 family 1 subfamily A2: 118002935.
- Felbamate (USPINN) => p-Hydroxyfelbamate. Felbamate + NADPH + H+ + Oxygen <=> p-Hydroxyfelbamate + NADP+ + H2O (R08303, EC 1.14.14.-). Catalysed by cytochrome P450 family 2 subfamily E1: 117998120.
- Felbamate (USPINN) => 2-Hydroxyfelbamate. Felbamate + NADPH + H+ + Oxygen <=> 2-Hydroxyfelbamate + NADP+ + H2O (R08304, EC 1.14.14.-). Catalysed by cytochrome P450 family 2 subfamily E1: 117998120.
- 2-Phenyl-1,3-propanediol monocarbamate => 3-Carbamoyl-2-phenylpropionaldehyde. 2-Phenyl-1,3-propanediol monocarbamate + NAD+ <=> 3-Carbamoyl-2-phenylpropionaldehyde + NADH + H+ (R08306, EC 1.1.1.1). Catalysed by S-(hydroxymethyl)glutathione dehydrogenase / alcohol dehydrogenase: ADH5; alcohol dehydrogenase 1/7: 118010307; alcohol dehydrogenase 6: 118010824; alcohol dehydrogenase 4: ADH4.
- 3-Carbamoyl-2-phenylpropionaldehyde => 3-Carbamoyl-2-phenylpropionic acid. 3-Carbamoyl-2-phenylpropionaldehyde + NAD+ + H2O <=> 3-Carbamoyl-2-phenylpropionic acid + NADH + H+ (R08307, EC 1.2.1.5). Catalysed by aldehyde dehydrogenase (NAD(P)+): 118015647, ALDH3B1, ALDH3A1.
- 4-Hydroxy-5-phenyltetrahydro-1,3-oxazin-2-one => 5-Phenyl-1,3-oxazinane-2,4-dione. 4-Hydroxy-5-phenyltetrahydro-1,3-oxazin-2-one + NAD+ <=> 5-Phenyl-1,3-oxazinane-2,4-dione + NADH + H+ (R08310, EC 1.1.1.1). Catalysed by S-(hydroxymethyl)glutathione dehydrogenase / alcohol dehydrogenase: ADH5; alcohol dehydrogenase 1/7: 118010307; alcohol dehydrogenase 6: 118010824; alcohol dehydrogenase 4: ADH4.
- Didemethylcitalopram => Citalopram aldehyde. Didemethylcitalopram + H2O + Oxygen <=> Citalopram aldehyde + Ammonia + Hydrogen peroxide (R08348, EC 1.4.3.4). Catalysed by monoamine oxidase: MAOA (118009417), MAOB (118009422).
- Citalopram aldehyde => Citalopram propionic acid. Citalopram aldehyde + H2O + Oxygen <=> Citalopram propionic acid + Hydrogen peroxide (R08349, EC 1.2.3.1). Catalysed by aldehyde oxidase: 118012164, 118012656, 118012657.
- Demethylcitalopram => Citalopram aldehyde. Demethylcitalopram + Oxygen + H2O <=> Citalopram aldehyde + Methylamine + Hydrogen peroxide (R08347, EC 1.4.3.4). Catalysed by monoamine oxidase: MAOA, MAOB.
- Citalopram (USP/INN) => Citalopram aldehyde. Citalopram + Oxygen + H2O <=> Citalopram aldehyde + Dimethylamine + Hydrogen peroxide (R08346, EC 1.4.3.4). Catalysed by monoamine oxidase: MAOA, MAOB.

## Compounds on the reference map, across all species
Acrolein; Morphine; Hydroxytamoxifen; Codeine; Chloroacetaldehyde; Carbamazepine; Ifosfamide; Lidocaine; Tamoxifen; Methadone; Valproic acid; Oxcarbazepine; 10-Hydroxycarbazepine; Dihydroxycarbazepine; Carbamazepine-10,11-epoxide; Felbamate; Citalopram; 4-Hydroxycyclophosphamide; 4-Ketocyclophosphamide; Aldophosphamide; Carboxyphosphamide; Phosphoramide mustard; Cyclophosphamide; Levomethadyl acetate; 2,6-Dimethylaniline; 4-Glutathionyl cyclophosphamide; Normorphine; alpha-Hydroxytamoxifen; Tamoxifen N-oxide; N-Desmethyltamoxifen; Endoxifen; N,N-Didesmethyltamoxifen; alpha-Hydroxy-N-desmethyltamoxifen; Dechloroethylcyclophosphamide; Alcophosphamide; Nornitrogen mustard; 4-Hydroxyifosfamide; 4-Ketoifosfamide; 2-Dechloroethylifosfamide; Aldoifosfamide; Carboxyifosfamide; Alcoifosfamide; Isophosphoramide mustard; 3-Hydroxylidocaine; Monoethylglycinexylidide; Glycinexylidide; 4-Hydroxy-2,6-dimethylaniline; 2-Amino-3-methylbenzoate; 3-Hydroxymonoethylglycinexylidide; Norcodeine; Codeine-6-glucuronide; Morphine-6-glucuronide; 2-Hydroxyfelbamate; p-Hydroxyfelbamate; 2-Phenyl-1,3-propanediol monocarbamate; 3-Carbamoyl-2-phenylpropionaldehyde; 3-Carbamoyl-2-phenylpropionic acid; Atropaldehyde; 4-Hydroxy-5-phenyltetrahydro-1,3-oxazin-2-one; 5-Phenyl-1,3-oxazinane-2,4-dione; 2-Hydroxycarbamazepine; 3-Hydroxycarbamazepine; 2,3-Dihydroxycarbamazepine; 2-Hydroxyiminostilbene; 2H-Dibenz[b,f]azepin-2-one; Carbamazepine-o-quinone; Citalopram N-oxide; Demethylcitalopram; Didemethylcitalopram; Citalopram propionic acid; Citalopram aldehyde; Morphine-3-glucuronide; 2-n-Propyl-4-pentenoic acid; 4-Hydroxyvalproic acid; 5-Hydroxyvalproic acid; 3-Hydroxyvalproic acid; 3-Oxovalproic acid; 2-n-Propyl-2-pentenoic acid; 2-n-Propyl-3-pentenoic acid; 2-n-Propyl-4-oxopentanoic acid; 2-Propyl-2,4-pentadienoic acid; 2-Propylsuccinic acid; 2-Propylglutaric acid; 2-Ethylidene-1,5-dimethyl-3,3-diphenylpyrrolidine; 2-Ethyl-5-methyl-3,3-diphenyl-1-pyrroline; L-alpha-Acetyl-N-normethadol; L-alpha-Acetyl-N,N-dinormethadol
